Pathway: Ascorbate and aldarate metabolism - Pseudomonas nunensis
KEGG pathway pnb00053
Organism: Pseudomonas nunensis (Prokaryotes > Bacteria > other Gammaproteobacteria > Pseudomonas)
Projected from a reference pathway through KEGG orthologs, so not all of it need apply to this organism.
Only part of this genome's gene assignments is listed here.
Class: Metabolism > Carbohydrate metabolism

[Reactions]
* D-Glucuronolactone <=> D-Glucarate. D-Glucuronolactone + NAD+ + 2 H2O <=> D-Glucarate + NADH + H+ (R02957, EC 1.2.1.3). Catalysed by aldehyde dehydrogenase (NAD+): NK667_09900, NK667_11075.
* D-Glucarate <=> 5-Dehydro-4-deoxy-D-glucarate. D-Glucarate <=> 5-Dehydro-4-deoxy-D-glucarate + H2O (R02752, EC 4.2.1.40). Catalysed by glucarate dehydratase: gudD (NK667_05975).
* 5-Dehydro-4-deoxy-D-glucarate <=> 2,5-Dioxopentanoate. 5-Dehydro-4-deoxy-D-glucarate <=> 2,5-Dioxopentanoate + H2O + CO2 (R02279, EC 4.2.1.41). Catalysed by 5-dehydro-4-deoxyglucarate dehydratase: kdgD (NK667_23000).
* 2,5-Dioxopentanoate <=> 2-Oxoglutarate. 2,5-Dioxopentanoate + NADP+ + H2O <=> 2-Oxoglutarate + NADPH + H+ (R00264, EC 1.2.1.3). Catalysed by aldehyde dehydrogenase (NAD+): NK667_09900, NK667_11075.
* D-Glucarate <=> 2-Dehydro-3-deoxy-D-glucarate. D-Glucarate <=> 2-Dehydro-3-deoxy-D-glucarate + H2O (R08056, EC 4.2.1.40). Catalysed by glucarate dehydratase: gudD.
* D-Galactarate <=> 5-Dehydro-4-deoxy-D-glucarate. D-Galactarate <=> 5-Dehydro-4-deoxy-D-glucarate + H2O (R05608, EC 4.2.1.42). Catalysed by galactarate dehydratase: garD (NK667_22985).
